Hydrogen sulfide biosynthesis in Granulicella sibirica

Class: Sulfur metabolism. Proteins placed by automatic annotation (unreviewed entries).

Sub-pathway: sulfite from sulfate
Step 1 of 3: sulfate adenylyltransferase (EC 2.7.7.4). Genes: cysN (GRAN_0523, A0A4Q0T0T1)
  sulfate + ATP + H(+) = adenosine 5'-phosphosulfate + diphosphate [RHEA:18133]
